hexaprenyl diphosphate biosynthesis

Organism: Humulus lupulus
Source: HopCyc enzyme list, placed on PMN pathways by enzyme name (computationally predicted pathway/genome database)

Steps:
1. (2E,6E)-farnesyl diphosphate + 3 3-methylbut-3-en-1-yl diphosphate => all-trans-hexaprenyl diphosphate + 3 diphosphate (EC 2.5.1.83; TRANS-PENTAPRENYLTRANSFERASE-RXN)
   enzyme: hexaprenyl-diphosphate synthase, encoded by 004618F.G10, 001772F.G24

Genes (2): 004618F.G10, 001772F.G24

Identifier: HEXPPSYN-PWY
Pathway class: All-trans Polyprenyl Diphosphate Biosynthesis
Linked pathways: (2E,6E)-farnesyl diphosphate -> trans, trans-farnesyl diphosphate biosynthesis -> superpathway of ergosterol biosynthesis I; all-trans-hexaprenyl diphosphate -> ubiquinol-6 biosynthesis from 4-hydroxybenzoate (eukaryotic) -> ubiquinol-6 biosynthesis from 4-aminobenzoate (yeast)
Evidence in the reference record: computational

Summary (from the reference record of this pathway):
In this pathway multiple units of isopentenyl diphosphate (IPP) undergo a series of polymerizations to form a polyisoprenoid chain.

The sequential addition of isoprenyl units to (2E,6E)-farnesyl diphosphate is performed by polyprenyl diphosphate synthase enzymes such as the Escherichia coli enzyme octaprenyl diphosphate synthase.

Additional isoprenoid units are added to a maximal length that is determined by the specific enzyme. Most organisms generate polyprenyl chains of predominantly one length. Once completed, the polyprenyl chain is incorporated into other molecules, such as quinones. The enzyme that attaches the polyprenyl chain to the quinone precursor molecule does not have a preference towards a particular length. Thus, the length of the polyprenyl chain in the mature quinone molecule is determined by the predominant polyprenyl diphosphate synthase enzyme of the organism.

In most organisms there is one type of a predominant quinone, with a specific polyprenyl chain length. However, most organisms also have minor amounts of quinones with a different polyprenyl chain length. Quinones that contain a chain of 6 isoprenyl units are not common in bacteria, although they are quite common in yeast. Among the bacteria whose primary quinone contains a 6-isoprenyl chain are members of the Gram-negative genera Helicobacter pylori [PMID 8674971], Capnocytophaga and Desulfovibrio, as well as some members of the Gram-positive genus Staphylococcus. For a review detailing the polyprenyl chain length distribution in different bacteria, see [PMID 7022156].

In Saccharomyces cerevisiae the initial addition of two isoprenyl units to form (2E,6E)-farnesyl diphosphate is catalyzed by farnesyl diphosphate synthase, encoded by FPP1. An additional unit is added by farnesyltranstransferase (encoded by BTS1), resulting in formation of geranylgeranyl diphosphate. The last enzyme in this pathway is hexaprenyl diphosphate synthase (encoded by COQ1), which adds additional isoprenoid units to a maximal length of 6 units. When yeast COQ1 mutants are complemented with homologs from other organisms, ubiquinone biosynthesis is restored, but the tail lenghth of the quinone depends on the source of the enzyme [PMID 9324242].
